Organism: Micromonospora haikouensis. Proteins placed by automatic annotation (unreviewed entries).

Member: anhydro-N-acetylmuramic acid kinase (EC 2.7.1.170). Genes: anmK (TK50_10200, A0A0D0X3P1)
  1,6-anhydro-N-acetyl-beta-muramate + ATP + H2O = N-acetyl-D-muramate 6-phosphate + ADP + H(+) [RHEA:24952]

Pathway: peptidoglycan recycling (cell wall biogenesis) in Micromonospora haikouensis.
